# Fatty Acid Oxidation (Butanoate) (SMP0373146)

Organism: Veillonella atypica ACS-049-V-Sch6
Category: Metabolite Pathway / Metabolic
Propagated by homology from SMP0001033

## Reactions among these elements
1. Acetoacetyl-CoA => Coenzyme A + Acetyl-CoA; catalysed by acetyl-CoA acetyltransferase
2. Acetoacetyl-CoA + Coenzyme A <=> 2 Acetyl-CoA; catalysed by acetyl-CoA acetyltransferase, Acetyl-CoA acetyltransferase
3. Butyryl-CoA + an oxidized electron-transfer flavoprotein  + Hydrogen Ion => Crotonoyl-CoA + Reduced electron-transfer flavoprotein

## Proteins
2-succinylbenzoate--CoA ligase; Acetyl-CoA acetyltransferase

## Genes in the diagram
menB, menE, HMPREF9321_0473

## Compounds and other labels in the diagram
3-Hydroxybutyryl-CoA; Acetoacetyl-CoA; Acetyl-CoA; Adenosine monophosphate; Adenosine triphosphate; an oxidized electron-transfer flavoprotein ; Butyric acid; Butyryl-CoA; Coenzyme A; Crotonoyl-CoA; Hydrogen Ion; NAD; NADH; Reduced electron-transfer flavoprotein; Water

## Description
Fatty acid oxidation is also known as beta-oxidation. Fatty acids are an important energy source because they are anhydrous and can be reduced. Fatty acids are good sources of energy as they yield more energy than carbohydrates. The fatty acid oxidation pathway degrades fatty acids into acetyl-CoA under anaerobic and aerobic conditions. Enzymes of this pathway can process short and long chain fatty acids. The first step in the pathway is the conversion of acyl-CoA to enoyl-CoA. The pathway continues in a cycle, each turn removing two carbon atoms from the input acyl-CoA to produce acetyl-CoA. Each turn also produces NADH.